L-proline biosynthesis in Atlantibacter hermannii NBRC 105704

Class: Amino-acid biosynthesis. Proteins placed by automatic annotation (unreviewed entries).

Sub-pathway: L-glutamate 5-semialdehyde from L-glutamate
Step 1 of 2: glutamate 5-kinase (EC 2.7.2.11). Genes: proB (EH105704_24_00330, H5V7J7)
  L-glutamate + ATP = L-glutamyl 5-phosphate + ADP [RHEA:14877]
Step 2 of 2: glutamate-5-semialdehyde dehydrogenase (EC 1.2.1.41). Genes: proA (EH105704_24_00340, H5V7J8)
  L-glutamate 5-semialdehyde + phosphate + NADP(+) = L-glutamyl 5-phosphate + NADPH + H(+) [RHEA:19541]

Sub-pathway: L-proline from L-glutamate 5-semialdehyde
Step 1 of 1: pyrroline-5-carboxylate reductase (EC 1.5.1.2). Genes: proC (EH105704_10_00420, H5V4M7)
  L-proline + NADP(+) = (S)-1-pyrroline-5-carboxylate + NADPH + 2 H(+) [RHEA:14109]
  L-proline + NAD(+) = (S)-1-pyrroline-5-carboxylate + NADH + 2 H(+) [RHEA:14105]
